A KEGG organism pathway
Organism: Paracoccus seriniphilus (Prokaryotes > Bacteria > Alphaproteobacteria > Paracoccus)
Genes are placed on KEGG's reference pathway by orthology. The organism may not use every step.

Reactions
di-trans,poly-cis-Undecaprenyl diphosphate => di-trans,poly-cis-Undecaprenyl phosphate. di-trans,poly-cis-Undecaprenyl diphosphate + H2O <=> di-trans,poly-cis-Undecaprenyl phosphate + Orthophosphate (R05627, EC 3.6.1.27). Catalysed by undecaprenyl-diphosphatase: JHW44_12775.

Compounds on the reference map, across all species
UDP-N-acetyl-alpha-D-glucosamine; Choline; D-Alanine; CDP-choline; Phosphatidylglycerol; CDP-glycerol; Choline phosphate; 1,2-Diacyl-sn-glycerol; CDP-ribitol; di-trans,poly-cis-Undecaprenyl diphosphate; UDP-2-acetamido-4-dehydro-2,6-dideoxyglucose; di-trans,poly-cis-Undecaprenyl phosphate; N-Acetyl-beta-D-mannosaminyl-(1->4)-N-acetyl-alpha-D-glucosaminyl-diphospho-ditrans,octacis-undecaprenol; UDP-D-glucose; UDP-D-galactose; UDP-N-acetyl-D-glucosamine; UDP-N-acetyl-D-galactosamine; UDP-N-acetyl-D-mannosamine; beta-GlcNAc-P-undecaprenol; N-Acetyl-alpha-D-glucosaminyl-diphospho-ditrans,octacis-undecaprenol; 4-O-[(2R)-1-Glycerophospho]-N-acetyl-beta-D-mannosaminyl-(1->4)-N-acetyl-alpha-D-glucosaminyl-diphospho-ditrans,octacis-undecaprenol; PolyGroP-WTA; alpha-Glycosylated WTA; Und-PP-GlcNAc-ManNAc-GroP-RboP; PolyRboP-WTA; beta-Glycosylated WTA; (Ala)1 (Glc)1 (GlcNAc)1 (Gro)1 (ManNAc)1 (Rib-ol)2 (*)1 (P)3 (PP-Und)1; (GlcNAc)1 (Gro)2 (ManNAc)1 (P)2 (PP-Und)1; (GlcNAc)1 (Gro)2 (ManNAc)1 (Rib-ol)1 (*)1 (P)3 (PP-Und)1; alpha-O-GlcNAcylated WTA; (Ala)1 (GlcNAc)2 (Gro)2 (ManNAc)1 (Rib-ol)1 (*)1 (P)3 (PP-Und)1; beta-O-GlcNAcylated WTA; (Ala)1 (GlcNAc)2 (Gro)2 (ManNAc)1 (Rib-ol)1 (*)1 (P)3 (PP-Und)1; (GlcNAc)2 (Gro)2 (ManNAc)1 (Rib-ol)1 (*)1 (P)3 (PP-Und)1; (Ala)1 (GlcNAc)2 (Gro)2 (ManNAc)1 (Rib-ol)1 (*)1 (P)3 (PP-Und)1; (Ala)1 (Glc)1 (GlcNAc)1 (Gro)2 (ManNAc)1 (*)1 (P)2 (PP-Und)1; beta-Glc-DAG; Glc2-DAG; GroP-Glc2DAG; Polyglycerolphosphate lipoteichoic acid; (DAG)1 (Glc)2 (GlcNAc)1 (Gro)2 (*)1 (P)2; (Ala)1 (DAG)1 (Glc)2 (GlcNAc)1 (Gro)2 (*)1 (P)2; alpha-Glc-DAG; GalGlc-DAG; GroP-Gal-Glc-DAG; Polyglycerolphosphate lipoteichoic acid; Und-P-Gal; (DAG)1 (Gal)2 (Glc)1 (Gro)2 (*)1 (P)2; (Ala)1 (DAG)1 (Gal)2 (Glc)1 (Gro)2 (*)1 (P)2; UDP-AATGal; (FucNAc4N)1 (PP-Und)1; (FucNAc4N)1 (Glc)1 (PP-Und)1; (FucNAc4N)1 (Glc)1 (Rib-ol)1 (P)1 (PP-Und)1; (FucNAc4N)1 (GalNAc)1 (Glc)1 (Rib-ol)1 (P)1 (PP-Und)1; (FucNAc4N)1 (GalNAc)2 (Glc)1 (Rib-ol)1 (P)1 (PP-Und)1; (Cho)1 (FucNAc4N)1 (GalNAc)2 (Glc)1 (Rib-ol)1 (P)2 (PP-Und)1; (Cho)2 (FucNAc4N)1 (GalNAc)2 (Glc)1 (Rib-ol)1 (P)3 (PP-Und)1; (Cho)4 (FucNAc4N)2 (GalNAc)4 (Glc)2 (Rib-ol)2 (*)1 (P)6 (PP-Und)1; (Cho)4 (DAG)1 (FucNAc4N)2 (GalNAc)4 (Glc)3 (Rib-ol)2 (*)1 (P)6

This pathway is Teichoic acid biosynthesis - Paracoccus seriniphilus.
KEGG pathway psew00552
Class: Metabolism > Glycan biosynthesis and metabolism

Teichoic acids (TAs) are a class of cell surface glycopolymers found in the cell wall of Gram-positive bacteria. They are anionic polymers consisting of glycerol phosphate (GroP) or ribitol phosphate (RboP) repeat units linked by phosphodiester bonds. There are two types of teichoic acids: wall teichoic acid (WTA), which is attached to peptidoglycan by a disaccharide linkage unit, and lipoteichoic acid (LTA), which is attached to the plasma membrane by the Glc-DAG anchor. The repat units of both WTA and LTA may further be modified by glycosyl residues and/or D-alanine esters, generating structural variations.

Related pathways
Glycerolipid metabolism; Terpenoid backbone biosynthesis
